MapMan bin: DNA damage response > nucleotide excision repair (NER) > global genome nucleotide excision repair (GG-NER)
Species: Acer truncatum
Database: MapMan bin assignment (PLAZA 5.0)
Identifier: 14.6.1
Parent bin: DNA damage response > nucleotide excision repair (NER)
Child terms with annotated genes: DNA damage response > nucleotide excision repair (NER) > global genome nucleotide excision repair (GG-NER) > multifunctional centrin (CEN1/2) (1); DNA damage response > nucleotide excision repair (NER) > global genome nucleotide excision repair (GG-NER) > DNA repair protein (XPC) (1); DNA damage response > nucleotide excision repair (NER) > global genome nucleotide excision repair (GG-NER) > UV-damaged DNA-binding protein (UV-DDB) heterodimer (5)

DNA damage response > nucleotide excision repair (NER) > global genome nucleotide excision repair (GG-NER) > multifunctional centrin (CEN1/2) (1):
- Atru.chr3.338

DNA damage response > nucleotide excision repair (NER) > global genome nucleotide excision repair (GG-NER) > DNA repair protein (XPC) (1):
- Atru.chr1.1908

DNA damage response > nucleotide excision repair (NER) > global genome nucleotide excision repair (GG-NER) > UV-damaged DNA-binding protein (UV-DDB) heterodimer (5):
- Atru.chr10.947
- Atru.chr10.953
- Atru.chr10.954
- Atru.chr10.957
- Atru.chr3.4225
